Murein Biosynthesis in Acetobacter persici TMW2 1084
Subsystem of EMBL GEMs Acetobacter persici TMW2 1084, a genome-scale metabolic model of Acetobacter persici TMW2 1084. It holds 11 reactions and 5 genes.
The model file names no subsystems; reactions are grouped by the subsystem or pathway that their identifiers have in BiGG, VMH, KEGG or MetaCyc, so a group may be only a fragment of its pathway.

reaction | equation | compartment | EC | gene rule | PMID
MDDCP5pp: Murein D,D-carboxypeptidase (murein5p3p) (periplasm) | H2O + Two linked disacharide pentapeptide and tripeptide murein units (uncrosslinked, middle of chain) => D-Alanine + Two linked disacharide tetrapeptide and tripeptide murein units (uncrosslinked, middle of chain) | periplasm | 3.4.16.4 | WP_025825185.1 or JK199_RS09440 [WP_077930522_1] | -
MLDCP2Bpp: Murein L,D-carboxypeptidase (murein4p3p) (periplasm) | H2O + Two linked disacharide tetrapeptide and tripeptide murein units (uncrosslinked, middle of chain) => D-Alanine + Two linked disacharide tripeptide murein units (uncrosslinked, middle of chain) | periplasm | 3.4.17.13 | - | -
MPTG: Murein polymerizing transglycosylase | 2 Undecaprenyl-diphospho-N-acetylmuramoyl-(N-acetylglucosamine)-L-ala-D-glu-meso-2,6-diaminopimeloyl-D-ala-D-ala [cytosol] => 2 H+ [cytosol] + 2 Undecaprenyl diphosphate [cytosol] + Two linked disacharide pentapeptide murein units (uncrosslinked, middle of chain) [periplasm] | several | - | WP_077930802.1 or WP_077931319.1 | -
MCTP1App: Murein crosslinking transpeptidase 1A:(A2pm->D-ala) (periplasm) | Two linked disacharide pentapeptide murein units (uncrosslinked, middle of chain) => D-Alanine + Two disacharide linked murein units, pentapeptide crosslinked tetrapeptide (A2pm->D-ala) (middle of chain) | periplasm | - | mrdA [WP_025827112_1] or WP_077931319.1 | -
MDDCP1pp: Murein D,D-carboxypeptidase (murein5px4p) (periplasm) | H2O + Two disacharide linked murein units, pentapeptide crosslinked tetrapeptide (A2pm->D-ala) (middle of chain) => D-Alanine + Two disacharide linked murein units, tetrapeptide corsslinked tetrapeptide (A2pm->D-ala) (middle of chain) | periplasm | 3.4.16.4 | WP_025825185.1 or JK199_RS09440 [WP_077930522_1] | -
MCTP1Bpp: Murein crosslinking transpeptidase 1B:(A2pm->A2pm) (periplasm) | Two linked disacharide pentapeptide murein units (uncrosslinked, middle of chain) => D-Alanyl-D-alanine + Two disacharide linked murein units, pentapeptide corsslinked tripeptide (A2pm->A2pm) (middle of chain) | periplasm | - | mrdA [WP_025827112_1] | -
MDDCP3pp: Murein D,D-carboxypeptidase (murein5p5p) (periplasm) | H2O + Two linked disacharide pentapeptide murein units (uncrosslinked, middle of chain) => D-Alanine + Two linked disacharide pentapeptide and tetrapeptide murein units (uncrosslinked, middle of chain) | periplasm | 3.4.16.4 | WP_025825185.1 or JK199_RS09440 [WP_077930522_1] | -
MDDCP4pp: Murein D,D-carboxypeptidase (murein5p4p) (periplasm) | H2O + Two linked disacharide pentapeptide and tetrapeptide murein units (uncrosslinked, middle of chain) => D-Alanine + Two linked disacharide tetrapeptide murein units (uncrosslinked, middle of chain) | periplasm | 3.4.16.4 | WP_025825185.1 or JK199_RS09440 [WP_077930522_1] | -
MPTG2: Murein polymerizing transglycosylase 2 (three linked units) | Undecaprenyl-diphospho-N-acetylmuramoyl-(N-acetylglucosamine)-L-ala-D-glu-meso-2,6-diaminopimeloyl-D-ala-D-ala [cytosol] + Two linked disacharide pentapeptide murein units (uncrosslinked, middle of chain) [periplasm] => H+ [cytosol] + Undecaprenyl diphosphate [cytosol] + Three linked disacharide pentapeptide murein units (uncrosslinked, middle of chain) [periplasm] | several | - | - | -
MCTP2App: Murein crosslinking transpeptidase 1A:(A2pm->D-ala) (periplasm) | Three linked disacharide pentapeptide murein units (uncrosslinked, middle of chain) => 2 D-Alanine + Three disacharide linked murein units (pentapeptide crosslinked tetrapeptide (A2pm->D-ala) tetrapeptide corsslinked tetrapeptide (A2pm->D-ala)) (middle of chain) | periplasm | - | mrdA [WP_025827112_1] or WP_077931319.1 | -
MDDCP2pp: Murein D,D-carboxypeptidase (murein5px4px4p) (periplasm) | H2O + Three disacharide linked murein units (pentapeptide crosslinked tetrapeptide (A2pm->D-ala) tetrapeptide corsslinked tetrapeptide (A2pm->D-ala)) (middle of chain) => D-Alanine + Three disacharide linked murein units (tetrapeptide crosslinked tetrapeptide (A2pm->D-ala) & tetrapeptide corsslinked tetrapeptide (A2pm->D-ala)) (middle of chain) | periplasm | 3.4.16.4 | WP_025825185.1 or JK199_RS09440 [WP_077930522_1] | -

Genes: mrdA, WP_077931319.1, WP_025825185.1, JK199_RS09440, WP_077930802.1